Organism: Georgenia satyanarayanai. Proteins placed by automatic annotation (unreviewed entries).

Member: glucosamine-1-phosphate N-acetyltransferase (EC 2.3.1.157); UDP-N-acetylglucosamine diphosphorylase (EC 2.7.7.23). Genes: glmU (SAMN05216184_10259, A0A2Y9C476)
  alpha-D-glucosamine 1-phosphate + acetyl-CoA = N-acetyl-alpha-D-glucosamine 1-phosphate + CoA + H(+) [RHEA:13725]
  N-acetyl-alpha-D-glucosamine 1-phosphate + UTP + H(+) = UDP-N-acetyl-alpha-D-glucosamine + diphosphate [RHEA:13509]

Pathway: LPS lipid A biosynthesis (bacterial outer membrane biogenesis) in Georgenia satyanarayanai.
